Regulon: Bradi2g37130 targets
Species: Brachypodium distachyon
Database: PlantRegMap
Method: promoter motif matches that lie in conserved elements or pass the FunTFBS conservation filter

Targets with a functional binding site (FunTFBS) (219):
Bradi1g59430, Bradi5g09601, Bradi1g39101, Bradi1g61757, Bradi2g09561, Bradi4g41857, Bradi1g32100, Bradi2g49030, Bradi1g23630, Bradi3g39960, Bradi1g52210, Bradi2g46427, Bradi3g43822, Bradi4g07536, Bradi3g03220, Bradi1g43840, Bradi1g33530, Bradi1g05785, Bradi1g32620, Bradi5g00297, Bradi2g44190, Bradi3g17302, Bradi3g27307, Bradi1g53835, Bradi1g72727,
Bradi5g22538, Bradi4g24515, Bradi4g05056, Bradi1g77491, Bradi5g18961, Bradi2g24420, Bradi1g21585, Bradi1g50732, Bradi1g53040, Bradi1g49296, Bradi1g25916, Bradi4g44980, Bradi5g12336, Bradi3g38640, Bradi4g38450, Bradi2g42240, Bradi1g30230, Bradi5g09370, Bradi5g13272, Bradi1g54911, Bradi1g24567, Bradi3g41320, Bradi1g21461, Bradi3g01700, Bradi1g54333,
Bradi1g32490, Bradi1g21787, Bradi2g00750, Bradi3g49320, Bradi1g32970, Bradi1g40980, Bradi4g02140, Bradi2g19890, Bradi2g38000, Bradi3g54920, Bradi1g54450, Bradi1g53520, Bradi3g17715, Bradi2g39496, Bradi1g19980, Bradi5g19150, Bradi1g45565, Bradi3g37223, Bradi2g09310, Bradi1g77495, Bradi1g01487, Bradi3g14420, Bradi3g55730, Bradi2g13079, Bradi5g01186,
Bradi4g31690, Bradi1g42870, Bradi2g37587, Bradi1g74560, Bradi1g48810, Bradi1g02010, Bradi2g05107, Bradi1g08380, Bradi2g46540, Bradi2g49600, Bradi1g27990, Bradi1g14127, Bradi5g03640, Bradi1g39202, Bradi1g72092, Bradi4g02630, Bradi1g05707, Bradi2g15601, Bradi3g57657, Bradi5g26100, Bradi5g20530, Bradi1g69270, Bradi3g10090, Bradi3g41010, Bradi5g05226,
Bradi3g45061, Bradi2g14830, Bradi5g09210, Bradi1g07027, Bradi4g38000, Bradi1g78190, Bradi3g52080, Bradi3g10300, Bradi2g20165, Bradi5g19350, Bradi5g17120, Bradi2g44180, Bradi5g09380, Bradi4g44901, Bradi3g16130, Bradi3g45727, Bradi1g06550, Bradi1g05765, Bradi4g18369, Bradi1g43690, Bradi2g40890, Bradi2g54620, Bradi2g13795, Bradi2g50680, Bradi3g31870,
Bradi4g41180, Bradi3g13950, Bradi4g13400, Bradi4g01882, Bradi3g06940, Bradi4g13219, Bradi4g12060, Bradi1g21416, Bradi3g41691, Bradi2g31515, Bradi2g20250, Bradi1g17720, Bradi5g17600, Bradi1g10190, Bradi4g03713, Bradi1g50250, Bradi1g20230, Bradi1g77177, Bradi3g43060, Bradi3g43540, Bradi3g51100, Bradi5g07280, Bradi1g63110, Bradi4g37327, Bradi3g31712,
Bradi4g45320, Bradi5g14980, Bradi1g44881, Bradi1g09210, Bradi4g39430, Bradi3g46070, Bradi2g03040, Bradi1g05763, Bradi3g06950, Bradi1g77576, Bradi4g06565, Bradi3g46728, Bradi1g32087, Bradi2g50670, Bradi5g17230, Bradi4g23356, Bradi2g43380, Bradi5g08790, Bradi5g03201, Bradi1g61130, Bradi4g08470, Bradi2g08040, Bradi3g59050, Bradi1g39209, Bradi2g21170,
Bradi1g53230, Bradi4g35130, Bradi3g45535, Bradi5g21097, Bradi4g34206, Bradi4g23358, Bradi5g15462, Bradi2g13084, Bradi1g39224, Bradi1g02490, Bradi4g44325, Bradi1g20480, Bradi4g43870, Bradi5g22410, Bradi1g32645, Bradi2g61850, Bradi3g60200, Bradi1g57900, Bradi2g04170, Bradi4g40270, Bradi1g20851, Bradi3g31100, Bradi1g42860, Bradi1g05767, Bradi1g37150,
Bradi4g45280, Bradi3g55550, Bradi2g54421, Bradi2g35730, Bradi2g50280, Bradi2g52385, Bradi1g08240, Bradi2g56880, Bradi3g34830, Bradi3g42770, Bradi5g18090, Bradi1g71650, Bradi4g13220, Bradi5g13320, Bradi1g58471, Bradi1g39944, Bradi4g37853, Bradi1g15840, Bradi1g77410

Targets with a motif in a conserved element (496):
Bradi1g00412, Bradi1g00517, Bradi1g02910, Bradi1g03510, Bradi1g05715, Bradi1g05724, Bradi1g05738, Bradi1g05739, Bradi1g05740, Bradi1g05741, Bradi1g05742, Bradi1g05743, Bradi1g05746, Bradi1g05747, Bradi1g05748, Bradi1g05749, Bradi1g05750, Bradi1g05752, Bradi1g05753, Bradi1g05755, Bradi1g05758, Bradi1g05760, Bradi1g05761, Bradi1g05764, Bradi1g05766,
Bradi1g05768, Bradi1g05774, Bradi1g05775, Bradi1g05777, Bradi1g05778, Bradi1g05779, Bradi1g05782, Bradi1g05786, Bradi1g05794, Bradi1g05796, Bradi1g05797, Bradi1g05799, Bradi1g05804, Bradi1g05805, Bradi1g05807, Bradi1g06907, Bradi1g06980, Bradi1g07635, Bradi1g07650, Bradi1g08260, Bradi1g08290, Bradi1g09170, Bradi1g10525, Bradi1g10530, Bradi1g10560,
Bradi1g11310, Bradi1g11757, Bradi1g12520, Bradi1g13950, Bradi1g15300, Bradi1g17570, Bradi1g18960, Bradi1g20080, Bradi1g20312, Bradi1g20840, Bradi1g21018, Bradi1g21221, Bradi1g21372, Bradi1g21620, Bradi1g22210, Bradi1g22811, Bradi1g23270, Bradi1g23580, Bradi1g24230, Bradi1g24270, Bradi1g24580, Bradi1g24610, Bradi1g24820, Bradi1g25017, Bradi1g26027,
Bradi1g26710, Bradi1g30290, Bradi1g32451, Bradi1g33306, Bradi1g33510, Bradi1g33560, Bradi1g34550, Bradi1g34647, Bradi1g35090, Bradi1g35990, Bradi1g37620, Bradi1g39191, Bradi1g39195, Bradi1g39196, Bradi1g39199, Bradi1g39201, Bradi1g39204, Bradi1g39207, Bradi1g39208, Bradi1g39213, Bradi1g39214, Bradi1g39217, Bradi1g39223, Bradi1g42365, Bradi1g43430,
Bradi1g45465, Bradi1g45747, Bradi1g46652, Bradi1g47330, Bradi1g47515, Bradi1g47684, Bradi1g47705, Bradi1g48520, Bradi1g50670, Bradi1g52510, Bradi1g52580, Bradi1g53200, Bradi1g54256, Bradi1g54290, Bradi1g55427, Bradi1g56616, Bradi1g57100, Bradi1g57160, Bradi1g57560, Bradi1g58271, Bradi1g58480, Bradi1g59030, Bradi1g59130, Bradi1g59250, Bradi1g59280,
Bradi1g61180, Bradi1g62110, Bradi1g62150, Bradi1g62750, Bradi1g63071, Bradi1g63372, Bradi1g63950, Bradi1g64260, Bradi1g64670, Bradi1g66720, Bradi1g67010, Bradi1g67365, Bradi1g67420, Bradi1g67555, Bradi1g67861, Bradi1g67965, Bradi1g68290, Bradi1g68340, Bradi1g69300, Bradi1g69617, Bradi1g70830, Bradi1g71070, Bradi1g71475, Bradi1g71637, Bradi1g72080,
Bradi1g72160, Bradi1g73150, Bradi1g74541, Bradi1g76356, Bradi1g76650, Bradi1g77217, Bradi1g78040, Bradi1g78086, Bradi2g01095, Bradi2g02330, Bradi2g02770, Bradi2g03106, Bradi2g03427, Bradi2g03680, Bradi2g03690, Bradi2g03800, Bradi2g03830, Bradi2g04101, Bradi2g04110, Bradi2g04270, Bradi2g05075, Bradi2g05700, Bradi2g05840, Bradi2g05920, Bradi2g05922,
Bradi2g06467, Bradi2g07076, Bradi2g07116, Bradi2g07180, Bradi2g08620, Bradi2g08829, Bradi2g10160, Bradi2g10377, Bradi2g10480, Bradi2g10727, Bradi2g11107, Bradi2g11457, Bradi2g11475, Bradi2g11707, Bradi2g11870, Bradi2g12550, Bradi2g13083, Bradi2g13085, Bradi2g13089, Bradi2g13095, Bradi2g13100, Bradi2g13101, Bradi2g13102, Bradi2g13108, Bradi2g13229,
Bradi2g13820, Bradi2g15350, Bradi2g16420, Bradi2g16666, Bradi2g16670, Bradi2g17210, Bradi2g17216, Bradi2g17266, Bradi2g17500, Bradi2g18130, Bradi2g18200, Bradi2g18550, Bradi2g20360, Bradi2g20961, Bradi2g20966, Bradi2g20970, Bradi2g20971, Bradi2g20993, Bradi2g20997, Bradi2g21100, Bradi2g21460, Bradi2g22320, Bradi2g23445, Bradi2g23700, Bradi2g24730,
Bradi2g24795, Bradi2g24840, Bradi2g25600, Bradi2g25883, Bradi2g26200, Bradi2g27326, Bradi2g27800, Bradi2g27930, Bradi2g30500, Bradi2g30814, Bradi2g30960, Bradi2g31680, Bradi2g31793, Bradi2g34490, Bradi2g34540, Bradi2g35167, Bradi2g35180, Bradi2g35467, Bradi2g37310, Bradi2g37320, Bradi2g37710, Bradi2g37750, Bradi2g37996, Bradi2g38055, Bradi2g38124,
Bradi2g38130, Bradi2g38340, Bradi2g38621, Bradi2g39370, Bradi2g39410, Bradi2g40558, Bradi2g40930, Bradi2g41285, Bradi2g43362, Bradi2g43744, Bradi2g44090, Bradi2g44750, Bradi2g44870, Bradi2g45790, Bradi2g45900, Bradi2g46432, Bradi2g47215, Bradi2g47590, Bradi2g47843, Bradi2g48210, Bradi2g48890, Bradi2g49040, Bradi2g49743, Bradi2g49800, Bradi2g50403,
Bradi2g50740, Bradi2g51550, Bradi2g51830, Bradi2g51990, Bradi2g52370, Bradi2g53421, Bradi2g53422, Bradi2g53541, Bradi2g54177, Bradi2g54980, Bradi2g54990, Bradi2g55250, Bradi2g55260, Bradi2g55345, Bradi2g55567, Bradi2g55926, Bradi2g56706, Bradi2g58040, Bradi2g58397, Bradi2g59816, Bradi2g59937, Bradi2g60300, Bradi2g60570, Bradi2g62510, Bradi2g62540,
Bradi3g00476, Bradi3g03943, Bradi3g03945, Bradi3g03949, Bradi3g04460, Bradi3g04768, Bradi3g06050, Bradi3g06107, Bradi3g06120, Bradi3g11156, Bradi3g11180, Bradi3g11900, Bradi3g12250, Bradi3g18416, Bradi3g18887, Bradi3g19150, Bradi3g21793, Bradi3g22030, Bradi3g22778, Bradi3g23223, Bradi3g23226, Bradi3g24450, Bradi3g25370, Bradi3g25594, Bradi3g27266,
Bradi3g27273, Bradi3g27277, Bradi3g27281, Bradi3g27286, Bradi3g27287, Bradi3g27292, Bradi3g27295, Bradi3g27303, Bradi3g27306, Bradi3g27309, Bradi3g27312, Bradi3g27318, Bradi3g27328, Bradi3g27343, Bradi3g27780, Bradi3g27807, Bradi3g30033, Bradi3g31420, Bradi3g32090, Bradi3g33005, Bradi3g33370, Bradi3g34245, Bradi3g34567, Bradi3g34680, Bradi3g34947,
Bradi3g36610, Bradi3g36797, Bradi3g37230, Bradi3g37350, Bradi3g37910, Bradi3g39870, Bradi3g40170, Bradi3g40470, Bradi3g42270, Bradi3g42340, Bradi3g42910, Bradi3g42920, Bradi3g42925, Bradi3g45403, Bradi3g46060, Bradi3g48170, Bradi3g48430, Bradi3g49390, Bradi3g50245, Bradi3g51840, Bradi3g51920, Bradi3g52447, Bradi3g52607, Bradi3g57220, Bradi3g58080,
Bradi3g58300, Bradi3g58946, Bradi4g01610, Bradi4g02420, Bradi4g04260, Bradi4g06117, Bradi4g06746, Bradi4g06930, Bradi4g08051, Bradi4g08054, Bradi4g08055, Bradi4g08059, Bradi4g09875, Bradi4g09880, Bradi4g12200, Bradi4g13480, Bradi4g13720, Bradi4g15765, Bradi4g16755, Bradi4g16840, Bradi4g17001, Bradi4g17422, Bradi4g17462, Bradi4g17766, Bradi4g17790,
Bradi4g17820, Bradi4g18203, Bradi4g19713, Bradi4g19721, Bradi4g19732, Bradi4g21540, Bradi4g21615, Bradi4g25151, Bradi4g25510, Bradi4g27200, Bradi4g27736, Bradi4g30540, Bradi4g30981, Bradi4g31800, Bradi4g32050, Bradi4g32490, Bradi4g32920, Bradi4g33850, Bradi4g34240, Bradi4g34770, Bradi4g35040, Bradi4g35730, Bradi4g36325, Bradi4g36900, Bradi4g37050,
Bradi4g37052, Bradi4g37322, Bradi4g40080, Bradi4g40540, Bradi4g40600, Bradi4g40710, Bradi4g41470, Bradi4g41936, Bradi4g44085, Bradi4g44650, Bradi5g00610, Bradi5g01210, Bradi5g01283, Bradi5g02176, Bradi5g03015, Bradi5g03882, Bradi5g05663, Bradi5g05668, Bradi5g05681, Bradi5g07152, Bradi5g08626, Bradi5g09323, Bradi5g09411, Bradi5g09696, Bradi5g09704,
Bradi5g10925, Bradi5g10956, Bradi5g10962, Bradi5g11690, Bradi5g11900, Bradi5g12380, Bradi5g12390, Bradi5g12423, Bradi5g12865, Bradi5g13467, Bradi5g14511, Bradi5g15130, Bradi5g15205, Bradi5g16990, Bradi5g17285, Bradi5g18277, Bradi5g19980, Bradi5g20800, Bradi5g21430, Bradi5g21740, Bradi5g22420, Bradi5g22700, Bradi5g22757, Bradi5g22800, Bradi5g22839,
Bradi5g23367, Bradi5g23821, Bradi5g23833, Bradi5g23839, Bradi5g23847, Bradi5g23851, Bradi5g23852, Bradi5g23854, Bradi5g23857, Bradi5g23861, Bradi5g23864, Bradi5g23871, Bradi5g23875, Bradi5g23877, Bradi5g24600, Bradi5g24950, Bradi5g24960, Bradi5g25291, Bradi5g26130, Bradi5g27071, Bradi5g27350
